Organism: Kribbella kalugense. Proteins placed by automatic annotation (unreviewed entries).

Member: 6-carboxytetrahydropterin synthase (EC 4.1.2.50). Genes: EV650_5566 (A0A4R7ZM92)
  7,8-dihydroneopterin 3'-triphosphate + H2O = 6-carboxy-5,6,7,8-tetrahydropterin + triphosphate + acetaldehyde + 2 H(+) [RHEA:27966]
Member: 7-carboxy-7-deazaguanine synthase (EC 4.3.99.3). Genes: queE (EV650_5567, A0A4V3G7G3)
  6-carboxy-5,6,7,8-tetrahydropterin + H(+) = 7-carboxy-7-carbaguanine + NH4(+) [RHEA:27974]
Member: 7-cyano-7-deazaguanine synthase (EC 6.3.4.20). Genes: queC (EV650_5568, A0A4R7ZNA3)
  7-carboxy-7-carbaguanine + NH4(+) + 2 ATP = 7-cyano-7-carbaguanine + 2 AMP + 2 diphosphate + 2 H(+) [RHEA:27982]

Pathway: 7-cyano-7-deazaguanine biosynthesis (purine metabolism) in Kribbella kalugense.
